MapMan bin: Protein homeostasis > ubiquitin-proteasome system > N-degron pathways > Pro/N-degron pathway > GID ubiquitination complex > deubiquitinase component (GID6/UBP14)
Species: Fragaria vesca
Database: MapMan bin assignment (PLAZA 5.0)
Identifier: 19.2.1.3.1.6
Parent bin: Protein homeostasis > ubiquitin-proteasome system > N-degron pathways > Pro/N-degron pathway > GID ubiquitination complex

Genes assigned to this bin (1):
- FvH4_3g21160
